L-tryptophan biosynthesis in Actinokineospora cianjurensis

Class: Amino-acid biosynthesis. Proteins placed by automatic annotation (unreviewed entries).

Sub-pathway: L-tryptophan from chorismate
Step 1 of 5: anthranilate synthase (EC 4.1.3.27). Genes: trpE (CLV68_2821, A0A421BCZ8)
  chorismate + L-glutamine = anthranilate + pyruvate + L-glutamate + H(+) [RHEA:21732]
Step 2 of 5: anthranilate phosphoribosyltransferase (EC 2.4.2.18). Genes: trpD (CLV68_2004, A0A421BB25)
  N-(5-phospho-beta-D-ribosyl)anthranilate + diphosphate = 5-phospho-alpha-D-ribose 1-diphosphate + anthranilate [RHEA:11768]
Step 3 of 5: phosphoribosylanthranilate isomerase (EC 5.3.1.24). Genes: trpF (CLV68_4862, A0A421AZS2)
  N-(5-phospho-beta-D-ribosyl)anthranilate = 1-(2-carboxyphenylamino)-1-deoxy-D-ribulose 5-phosphate [RHEA:21540]
Step 4 of 5: indole-3-glycerol-phosphate synthase (EC 4.1.1.48). Genes: CLV68_4431 (A0A421B235), trpC (CLV68_2823, A0A421BD60)
  1-(2-carboxyphenylamino)-1-deoxy-D-ribulose 5-phosphate + H(+) = (1S,2R)-1-C-(indol-3-yl)glycerol 3-phosphate + CO2 + H2O [RHEA:23476]
Step 5 of 5: tryptophan synthase (EC 4.2.1.20). Genes: trpB (CLV68_4430, A0A421B1W4), trpB (CLV68_2213, A0A421BBD3), trpA (CLV68_2214, A0A421BBE7), trpB (CLV68_2824, A0A421BD48), trpA (CLV68_2825, A0A421BD64)
  (1S,2R)-1-C-(indol-3-yl)glycerol 3-phosphate + L-serine = D-glyceraldehyde 3-phosphate + L-tryptophan + H2O [RHEA:10532]
